# Protein homeostasis > proteolysis > serine-type peptidase activities > S10-class serine carboxypeptidase (SCPL)

Organism: Physcomitrium patens
Source: MapMan bin assignment (MapMan store resource 542)

Genes assigned to this bin (4):
pp3c17_9890v3.1, pp3c1_24280v3.1, pp3c26_1570v3.1, pp3c3_11770v3.1

Identifier: 19.4.2.2
Parent bin: Protein homeostasis > proteolysis > serine-type peptidase activities
